One subsystem of 2804917.10 (emmamglass/ProbioticsAndWomensHealth), a genome-scale metabolic model of Corynebacterium pseudokroppenstedtii: 26 reactions and 27 genes.
The model file names no subsystems; reactions are grouped by the subsystem or pathway that their identifiers have in BiGG, VMH, KEGG or MetaCyc, so a group may be only a fragment of its pathway.
Identifiers like ckp:ckrop_0111 are KEGG genes, often of other species, which seem to stand in for this genome's matching genes.

reaction | equation | compartment | EC | gene rule | PMID
3-Mercaptolactate:NAD+ oxidoreductase | 3-Mercaptolactate + NAD <-> Mercaptopyruvate + NADH + H+ | cytosol | 1.1.1.27 | ckp:ckrop_0111 or ckp:ckrop_1700 | -
3-Mercaptopyruvate:cyanide sulfurtransferase | Sulfite + Mercaptopyruvate <-> Pyruvate + H2S2O3 | cytosol | 2.8.1.2 | ckp:ckrop_0297 or ckp:ckrop_1541 or ckp:ckrop_0814 or bri:FDF13_08965 | -
L-Cystine L-Cysteine-Lyase (Deaminating) | L-Cystine + H2O <-> Thiocysteine + NH3 + Pyruvate | cytosol | 4.4.1.1, 4.4.1.8 | ckp:ckrop_1333 | -
CGT | L-Glutamate + Mercaptopyruvate <-> 2-Oxoglutarate + L-Cysteine | cytosol | 2.6.1.1, 2.6.1.3 | clt:CM240_1688 | -
2-keto-4-methylthiobutyrate transamination | 4-methylthio 2-oxobutyrate + L-Glutamate <-> 2-Oxoglutarate + L-Methionine | cytosol | 2.6.1.5, 2.6.1.57 | mdv:C5Q96_00430 | -
L-Cysteate:2-oxoglutarate aminotransferase | L-Cysteate + 2-Oxoglutarate <-> L-Glutamate + 3-Sulfopyruvate | cytosol | 2.6.1.1 | clt:CM240_1688 | -
3-Sulfino-L-Alanine:2-Oxoglutarate Aminotransferase | 3-Sulfinoalanine + 2-Oxoglutarate <-> 3-Sulfinopyruvate + L-Glutamate | cytosol | 2.6.1.1 | clt:CM240_1688 | -
(R)-2-hydroxyacid:NAD+ oxidoreductase | (2R)-3-Sulfolactate + NAD <-> 3-Sulfopyruvate + NADH + H+ | cytosol | 1.1.1.272, 1.1.1.337 | ckp:ckrop_1368 | -
Methionine Adenosyltransferase | H2O + ATP + L-Methionine -> Phosphate + PPi + S-Adenosyl-L-methionine + H+ | cytosol | 2.5.1.6 | ckp:ckrop_0984 | -
DNA (cytosine-5-)-methyltransferase | S-Adenosyl-L-methionine + DNA cytosine <-> S-Adenosyl-homocysteine + DNA 5-methylcytosine + H+ | cytosol | 2.1.1.37 | ank:AnaeK_3948 or foh:FORMA_13150 | -
S-Adenosyl-L-homocysteine homocysteinylribohydrolase | H2O + S-Adenosyl-homocysteine <-> Adenine + S-Ribosylhomocysteine | cytosol | 3.2.2.9 | ckp:ckrop_1508 or bagr:BA6348_10110 | -
5'-methylthioadenosine nucleosidase | 5-Methylthioadenosine + H2O <-> 5-Methylthio-D-ribose + Adenine | cytosol | 3.2.2.16, 3.2.2.9 | ckp:ckrop_1508 or bagr:BA6348_10110 | -
S-(5-deoxy-D-ribos-5-yl)-L-homocysteine homocysteine-lyase[(4S)-4,5-dihydroxypentan-2,3-dione-forming] | S-Ribosylhomocysteine -> N-(3-Oxododecanoyl)homoserine lactone + Homocysteine | cytosol | 4.4.1.21 | ckp:ckrop_1509 | -
5-Methyltetrahydropteroyltriglutamate---Homocysteine S-Methyltransferase | Homocysteine + 5-Methyltetrahydropteroyltri-L-glutamate -> L-Methionine + Tetrahydropteroyltri-L-glutamate | cytosol | 2.1.1.14 | ckp:ckrop_1726 | -
5-Methyltetrahydrofolate:L-homocysteine S-methyltransferase | Homocysteine + 5-Methyltetrahydrofolate <-> L-Methionine + Tetrahydrofolate | cytosol | 2.1.1.13 | ckp:ckrop_0919 | -
L-Cysteine Hydrogen-Sulfide-Lyase (Deaminating; Pyruvate-Forming) | L-Cysteine + H2O -> NH3 + Pyruvate + H+ + H2S | cytosol | 4.1.99.1, 4.4.1.1, 4.4.1.28 | ckp:ckrop_1333 | -
O-Acetyl-L-Homoserine:Hydrogen Sulfide S-(3-Amino-3-Carboxypropyl)Transferase | O-Acetyl-L-homoserine + H2S -> Acetate + Homocysteine | cytosol | 2.5.1.49, 4.2.99.10 | ckp:ckrop_1568 | -
Cysteine Synthase | H2S + O-Acetyl-L-serine -> Acetate + L-Cysteine | cytosol | 2.5.1.47, 2.5.1.65 | ckp:ckrop_0419 | -
O-Acetyl-L-Homoserine Succinate-Lyase (Adding Cysteine) | L-Cysteine + O-Acetyl-L-homoserine -> Acetate + H+ + Cystathionine | cytosol | 2.5.1.48 | ckp:ckrop_0829 | -
O-Succinylhomoserine (Thiol)-Lyase | L-Cysteine + O-Succinyl-L-homoserine -> Succinate + H+ + (2R)-2-azaniumyl-4-{[(2R)-2-azaniumyl-2-carboxylatoethyl]sulfanyl}butanoate | cytosol | 2.5.1.48, 4.2.99.9 | ckp:ckrop_0829 | -
Beta-cystathionase | (2R)-2-azaniumyl-4-{[(2R)-2-azaniumyl-2-carboxylatoethyl]sulfanyl}butanoate + H2O -> NH3 + Pyruvate + Homocysteine | cytosol | 4.4.1.8 | ckp:ckrop_1333 | -
Serine Acetyltransferase | Acetyl-CoA + L-Serine <-> CoA + O-Acetyl-L-serine | cytosol | 2.3.1.30 | mbn:Mboo_1982 or ckp:ckrop_0066 or cdo:CDOO_11185 or ckp:ckrop_0418 | -
L-Serine hydro-lyase (deaminating) | L-Serine <-> Dehydroalanine + H2O | cytosol | 4.3.1.17 | ckp:ckrop_0530 | -
Homoserine O-Succinyltransferase | Succinyl-CoA + L-Homoserine -> CoA + O-Succinyl-L-homoserine | cytosol | 2.3.1.46 | ckp:ckrop_1569 | -
METBALT-RXN | O-Succinyl-L-homoserine + H2O -> NH3 + Succinate + H+ + 2-Oxobutyrate | cytosol | 2.5.1.48, 4.3.1.- | ckp:ckrop_0829 | -
Acetyl-CoA:L-homoserine O-acetyltransferase | Acetyl-CoA + L-Homoserine -> CoA + O-Acetyl-L-homoserine | cytosol | 2.3.1.31 | ckp:ckrop_1569 | -

Subsystem: Cysteine and methionine metabolism